Organism: Nocardiopsis metallicus. Proteins placed by automatic annotation (unreviewed entries).

Member: glycine hydroxymethyltransferase (EC 2.1.2.1). Genes: glyA (HNR07_006707, A0A840WF13)
  (6R)-5,10-methylene-5,6,7,8-tetrahydrofolate + glycine + H2O = (6S)-5,6,7,8-tetrahydrofolate + L-serine [RHEA:15481]
Member: methylenetetrahydrofolate reductase (NADH) (EC 1.5.1.54); methylenetetrahydrofolate reductase [NAD(P)H] (EC 1.5.1.20). Genes: HNR07_002852 (A0A840WII7)
  (6S)-5-methyl-5,6,7,8-tetrahydrofolate + NAD(+) = (6R)-5,10-methylene-5,6,7,8-tetrahydrofolate + NADH + H(+) [RHEA:19821]
Member: methylenetetrahydrofolate dehydrogenase (NADP(+)) (EC 1.5.1.5); methenyltetrahydrofolate cyclohydrolase (EC 3.5.4.9). Genes: folD (HNR07_004035, A0A840WRY9)
  (6R)-5,10-methylene-5,6,7,8-tetrahydrofolate + NADP(+) = (6R)-5,10-methenyltetrahydrofolate + NADPH [RHEA:22812]
  (6R)-5,10-methenyltetrahydrofolate + H2O = (6R)-10-formyltetrahydrofolate + H(+) [RHEA:23700]

Pathway: tetrahydrofolate interconversion (one-carbon metabolism) in Nocardiopsis metallicus.
